Butanoate metabolism - Neisseria zoodegmatis
KEGG pathway nzo00650
Organism: Neisseria zoodegmatis (Prokaryotes > Bacteria > Betaproteobacteria > Neisseria)
Derived from the reference map by orthology, which does not show that the pathway is active here.
Class: Metabolism > Carbohydrate metabolism

[Reactions]
Succinate semialdehyde => Succinate. Succinate semialdehyde + NAD+ + H2O <=> Succinate + NADH + H+ (R00713, EC 1.2.1.16, 1.2.1.24). Catalysed by succinate-semialdehyde dehydrogenase / glutarate-semialdehyde dehydrogenase: gabD (SAMEA4504057_2063); succinate-semialdehyde dehydrogenase: sad (SAMEA4504057_1849).
Succinate semialdehyde => Succinate. Succinate semialdehyde + NADP+ + H2O <=> Succinate + NADPH + H+ (R00714, EC 1.2.1.16, 1.2.1.79). Catalysed by succinate-semialdehyde dehydrogenase / glutarate-semialdehyde dehydrogenase: gabD; succinate-semialdehyde dehydrogenase: sad.
Propan-2-ol <=> Acetone. Propan-2-ol + NAD+ <=> Acetone + NADH + H+ (R10703, EC 1.1.1.-). Catalysed by alcohol dehydrogenase: tdh (SAMEA4504057_1536).
Succinate <=> Fumarate. Quinone + Succinate <=> Hydroquinone + Fumarate (R02164, EC 1.3.5.1). Catalysed by succinate dehydrogenase flavoprotein subunit: sdhA (SAMEA4504057_1166); succinate dehydrogenase iron-sulfur subunit: sdhB (SAMEA4504057_1167); succinate dehydrogenase cytochrome b subunit: sdhC (SAMEA4504057_1164); succinate dehydrogenase membrane anchor subunit: sdhD (SAMEA4504057_1165).
Pyruvate => (S)-2-Acetolactate. (S)-2-Acetolactate + CO2 <=> 2 Pyruvate (R00226, EC 2.2.1.6). Catalysed by acetolactate synthase I/II/III large subunit: ilvI (SAMEA4504057_2060); acetolactate synthase I/III small subunit: ilvH (SAMEA4504057_2059).
(R)-Acetoin <=> (R,R)-Butane-2,3-diol. (R,R)-Butane-2,3-diol + NAD+ <=> (R)-Acetoin + NADH + H+ (R02946, EC 1.1.1.4). Catalysed by meso-butanediol dehydrogenase / (S,S)-butanediol dehydrogenase / diacetyl reductase: fabG_1 (SAMEA4504057_0615).
Diacetyl => (R)-Acetoin. (R)-Acetoin + NAD+ <=> Diacetyl + NADH + H+ (R02855, EC 1.1.1.303). Catalysed by meso-butanediol dehydrogenase / (S,S)-butanediol dehydrogenase / diacetyl reductase: fabG_1.
Diacetyl => (S)-Acetoin. Diacetyl + NADH + H+ <=> (S)-Acetoin + NAD+ (R09078, EC 1.1.1.304). Catalysed by meso-butanediol dehydrogenase / (S,S)-butanediol dehydrogenase / diacetyl reductase: fabG_1.
(S)-Acetoin <=> (S,S)-Butane-2,3-diol. (S,S)-Butane-2,3-diol + NAD+ <=> (S)-Acetoin + NADH + H+ (R03707, EC 1.1.1.76). Catalysed by meso-butanediol dehydrogenase / (S,S)-butanediol dehydrogenase / diacetyl reductase: fabG_1.
Butanal => Butanoyl-CoA. Butanal + CoA + NAD+ <=> Butanoyl-CoA + NADH + H+ (R01172, EC 1.2.1.10, 1.2.1.87). Catalysed by acetaldehyde/propanal dehydrogenase: bphJ (SAMEA4504057_0443).
Succinyl-CoA <=> Succinate. Succinyl-CoA + Acetate <=> Acetyl-CoA + Succinate (R10343, EC 2.8.3.18). Catalysed by succinyl-CoA:acetate CoA-transferase: scpC (SAMEA4504057_1650).
meso-2,3-Butanediol <=> (R)-Acetoin. meso-2,3-Butanediol + NAD+ <=> (R)-Acetoin + NADH + H+ (R10505, EC 1.1.1.-). Catalysed by meso-butanediol dehydrogenase / (S,S)-butanediol dehydrogenase / diacetyl reductase: fabG_1.
